Chorismate biosynthesis in Gracilibacillus halotolerans

Class: Metabolic intermediate biosynthesis. Proteins placed by automatic annotation (unreviewed entries).

Sub-pathway: chorismate from D-erythrose 4-phosphate and phosphoenolpyruvate
Step 2 of 7: 3-dehydroquinate synthase (EC 4.2.3.4). Genes: aroB (GGQ92_000416, A0A841RGP8)
  7-phospho-2-dehydro-3-deoxy-D-arabino-heptonate = 3-dehydroquinate + phosphate [RHEA:21968]
Step 3 of 7: 3-dehydroquinate dehydratase (EC 4.2.1.10). Genes: aroQ (GGQ92_000533, A0A841RJV2)
  3-dehydroquinate = 3-dehydroshikimate + H2O [RHEA:21096]
Step 4 of 7: shikimate dehydrogenase (NADP(+)) (EC 1.1.1.25). Genes: aroE (GGQ92_000642, A0A841RL03)
  shikimate + NADP(+) = 3-dehydroshikimate + NADPH + H(+) [RHEA:17737]
Step 5 of 7: shikimate kinase (EC 2.7.1.71). Genes: aroK (GGQ92_000539, A0A841RIC4)
  shikimate + ATP = 3-phosphoshikimate + ADP + H(+) [RHEA:13121]
Step 6 of 7: 3-phosphoshikimate 1-carboxyvinyltransferase (EC 2.5.1.19). Genes: aroA (GGQ92_000412, A0A841RKC3)
  3-phosphoshikimate + phosphoenolpyruvate = 5-O-(1-carboxyvinyl)-3-phosphoshikimate + phosphate [RHEA:21256]
Step 7 of 7: chorismate synthase (EC 4.2.3.5). Genes: aroC (GGQ92_000417, A0A841RCI0)
  5-O-(1-carboxyvinyl)-3-phosphoshikimate = chorismate + phosphate [RHEA:21020]
